Pyridoxal 5'-phosphate salvage in Paracoccus aestuariivivens

Class: Cofactor metabolism. Proteins placed by automatic annotation (unreviewed entries).

Sub-pathway: pyridoxal 5'-phosphate from pyridoxine 5'-phosphate
Step 1 of 1: pyridoxal 5'-phosphate synthase (EC 1.4.3.5). Genes: pdxH (GL286_01240, A0A6L6J523)
  pyridoxine 5'-phosphate + O2 = pyridoxal 5'-phosphate + H2O2 [RHEA:15149]
  pyridoxamine 5'-phosphate + O2 + H2O = pyridoxal 5'-phosphate + H2O2 + NH4(+) [RHEA:15817]
